MapMan bin: Photosynthesis > photophosphorylation > chlororespiration > NADH dehydrogenase-like (NDH) complex > assembly and maintenance > assembly factor (CRR9)
Species: Utricularia gibba
Database: MapMan bin assignment (PLAZA 5.0)
Identifier: 1.1.8.1.6.10
Parent bin: Photosynthesis > photophosphorylation > chlororespiration > NADH dehydrogenase-like (NDH) complex > assembly and maintenance

Genes assigned to this bin (1):
- unitig_26.g9377
